One subsystem of EMBL GEMs Streptomyces glauciniger CGMCC 4 1858, a genome-scale metabolic model of Streptomyces glauciniger CGMCC 4 1858: 20 reactions and 19 genes.
The model file names no subsystems; reactions are grouped by the subsystem or pathway that their identifiers have in BiGG, VMH, KEGG or MetaCyc, so a group may be only a fragment of its pathway.

1. 3-hydroxyisobutyryl-CoA hydrolase, EC 3.1.2.4
   H2O + (S)-3-Hydroxyisobutyryl-CoA => CoA + H+ + 3-Hydroxy-2-methylpropanoate  (cytosol)

2. 3-hydroxyisobutyrate dehydrogenase, EC 1.1.1.35
   NAD+ + 3-Hydroxy-2-methylpropanoate => H+ + NADH + (S)-Methylmalonate semialdehyde  (cytosol)

3. Acetolactate synthase, EC 2.2.1.6
   H+ + 2 Pyruvate => (S)-2-Acetolactate + CO2  (cytosol)
   Genes: WP_089228674.1 or (ilvN [WP_018563397_1] and WP_089223078.1) or (ilvN [WP_018563397_1] and WP_089225016.1)

4. Ketol-acid reductoisomerase (2,3-dihydroxy-3-methylbutanoate), EC 1.1.1.86
   (R)-2,3-Dihydroxy-3-methylbutanoate + NADP+ <=> (S)-2-Acetolactate + H+ + NADPH  (cytosol)
   Genes: WP_089225015.1

5. Acyl CoA dehydrogenase  isobutyryl CoA, EC 1.3.99.2
   O2 + 2 Isobutyryl-CoA => 2 H2O + 2 2-Methylprop-2-enoyl-CoA  (cytosol)
   Genes: WP_089225906.1 or OIE69_RS25425 [WP_089225911_1]

6. Dihydroxy-acid dehydratase (2,3-dihydroxy-3-methylbutanoate), EC 4.2.1.9
   (R)-2,3-Dihydroxy-3-methylbutanoate => 3-Methyl-2-oxobutanoate + H2O  (cytosol)
   Genes: WP_089222049.1 or WP_089227166.1 or WP_089227703.1

7. 2-isopropylmalate synthase, EC 2.3.3.13
   3-Methyl-2-oxobutanoate + Acetyl-CoA + H2O => 3-Carboxy-3-hydroxy-4-methylpentanoate + CoA + H+  (cytosol)
   Genes: WP_089221503.1 or WP_089225001.1

8. 2-isopropylmalate hydratase, EC 4.2.1.33
   2-Isopropylmaleate + H2O <=> 3-Carboxy-3-hydroxy-4-methylpentanoate  (cytosol)
   Genes: WP_089224979.1 and leuC [WP_089224980_1]

9. Valine dehydrogenase, EC 1.4.1.23, 1.4.1.9
   H2O + NAD+ + L-Valine <=> 3-Methyl-2-oxobutanoate + H+ + NADH + Ammonium  (cytosol)
   Genes: WP_089222632.1

10. Valine transaminase, EC 2.6.1.6
   2-Oxoglutarate + L-Valine <=> 3-Methyl-2-oxobutanoate + L-Glutamate  (cytosol)
   Genes: WP_089225007.1 or WP_089227730.1

11. Isoleucine transaminase, EC 2.6.1.42
   2-Oxoglutarate + L-Isoleucine <=> (S)-3-Methyl-2-oxopentanoate + L-Glutamate  (cytosol)
   Genes: WP_089225007.1 or WP_089227730.1

12. Leucine transaminase, EC 2.6.1.67
   2-Oxoglutarate + L-Leucine <=> 4-Methyl-2-oxopentanoate + L-Glutamate  (cytosol)
   Genes: WP_089225007.1 or WP_089227730.1

13. L leucine dehydrogenase, EC 1.4.1.9
   H2O + L-Leucine + NAD+ <=> 4-Methyl-2-oxopentanoate + H+ + NADH + Ammonium  (cytosol)
   Genes: WP_089222632.1

14. 3-isopropylmalate dehydrogenase, EC 1.1.1.85
   3-Carboxy-2-hydroxy-4-methylpentanoate + NAD+ => 3-Carboxy-4-methyl-2-oxopentanoate + H+ + NADH  (cytosol)
   Genes: WP_089225008.1

15. 2-Oxo-4-methyl-3-carboxypentanoate decarboxylation, EC 1.1.1.85
   3-Carboxy-4-methyl-2-oxopentanoate + H+ => 4-Methyl-2-oxopentanoate + CO2  (cytosol)
   Genes: none (spontaneous)

16. 3-isopropylmalate dehydratase, EC 4.2.1.33
   3-Carboxy-2-hydroxy-4-methylpentanoate <=> 2-Isopropylmaleate + H2O  (cytosol)
   Genes: WP_089224979.1 and leuC [WP_089224980_1]

17. L-threonine deaminase, EC 4.3.1.19
   L-Threonine => 2-Oxobutanoate + Ammonium  (cytosol)
   Genes: WP_089224296.1

18. 2-aceto-2-hydroxybutanoate synthase, EC 2.2.1.6
   2-Oxobutanoate + H+ + Pyruvate => (S)-2-Aceto-2-hydroxybutanoate + CO2  (cytosol)
   Genes: WP_089228674.1

19. Ketol-acid reductoisomerase (2-Acetolactate), EC 1.1.1.86
   (S)-2-Aceto-2-hydroxybutanoate + H+ + NADPH <=> (R)-2,3-Dihydroxy-3-methylpentanoate + NADP+  (cytosol)
   Genes: WP_089225015.1

20. Dihydroxy-acid dehydratase (2,3-dihydroxy-3-methylpentanoate), EC 4.2.1.9
   (R)-2,3-Dihydroxy-3-methylpentanoate => (S)-3-Methyl-2-oxopentanoate + H2O  (cytosol)
   Genes: WP_089222049.1 or WP_089227166.1 or WP_089227703.1

Subsystem: Valine, leucine, and isoleucine metabolism